Pathway: Glyoxylate and dicarboxylate metabolism - Oscillibacter hominis
KEGG pathway ohi00630
Organism: Oscillibacter hominis (Prokaryotes > Bacteria > Clostridia > Oscillibacter)
Projected from a reference pathway through KEGG orthologs, so not all of it need apply to this organism.
Only part of this genome's gene assignments is listed here.
Class: Metabolism > Carbohydrate metabolism

Reactions:
- Glycine => Ammonia. Glycine + Tetrahydrofolate + NAD+ <=> 5,10-Methylenetetrahydrofolate + Ammonia + CO2 + NADH + H+ (R01221, EC 1.4.1.27). Catalysed by glycine cleavage system P protein (glycine dehydrogenase) subunit 1: gcvPA (H8790_00635), gcvPA (H8790_02885), gcvPA (H8790_07735), gcvPA (H8790_08455), gcvPA (H8790_11170); dihydrolipoyl dehydrogenase: lpdA (H8790_00985); glycine cleavage system T protein (aminomethyltransferase): gcvT (H8790_02895); glycine cleavage system H protein: gcvH (H8790_02890).
